Glycerophospholipid metabolism in Salinisphaera shabanensis E1L3A

Class: Membrane lipid metabolism. Proteins placed by automatic annotation (unreviewed entries).

Member: glycerol-3-phosphate dehydrogenase [NAD(P)(+)] (EC 1.1.1.94); glycerol-3-phosphate dehydrogenase (NAD(+)) (EC 1.1.1.8). Genes: gpsA (SSPSH_002498, U2FR88)
  sn-glycerol 3-phosphate + NAD(+) = dihydroxyacetone phosphate + NADH + H(+) [RHEA:11092]
  sn-glycerol 3-phosphate + NADP(+) = dihydroxyacetone phosphate + NADPH + H(+) [RHEA:11096]
